Polycomb repressive complex - Colletotrichum fioriniae
KEGG pathway cfj03083
Organism: Colletotrichum fioriniae (Eukaryotes > Fungi > Ascomycetes > Sordariomycetes)
Genes are placed on KEGG's reference pathway by orthology. The organism may not use every step.
Class: Genetic Information Processing > Chromosome

## Genes
* CFIO01_10405: WD domain-containing protein [K11462]
* CFIO01_08930: WD domain-containing protein [K10752]
* CFIO01_08794: ubiquitin-conjugating enzyme [K06689; EC 2.3.2.23]
* CFIO01_13565: Skp1 family protein [K03094]
* CFIO01_10104: ubiquitin carboxyl-terminal hydrolase [K11838; EC 3.4.19.12]
* CFIO01_03477: casein kinase II regulatory subunit [K03115]
* CFIO01_08126: casein kinase II subunit beta-2 [K03115]
* CFIO01_09587: WD repeat domain-containing protein [K11805]
* CFIO01_06551: pre-rRNA-processing protein IPI1 [K14827]
* CFIO01_01380: WD domain-containing protein [K14963]
* CFIO01_06730: histone deacetylase [K06067; EC 3.5.1.98]
